MapMan bin: Amino acid metabolism > biosynthesis > glutamate family > glutamate-derived amino acids > arginine > argininosuccinate lyase
Species: Oryza sativa ssp. indica
Database: MapMan bin assignment (PLAZA 5.0)
Identifier: 4.1.1.1.2.4
Parent bin: Amino acid metabolism > biosynthesis > glutamate family > glutamate-derived amino acids > arginine

Genes assigned to this bin (1):
- OsR498G0305786100.01
